Riboflavin metabolism in Cupriavidus basilensis 4G11
Subsystem of EMBL GEMs Cupriavidus basilensis 4G11, a genome-scale metabolic model of Cupriavidus basilensis 4G11. It holds 3 reactions and 6 genes.
The model file names no subsystems; reactions are grouped by the subsystem or pathway that their identifiers have in BiGG, VMH, KEGG or MetaCyc, so a group may be only a fragment of its pathway.

1. ACP1 FMN (ACP1_FMN), EC 3.1.3.2
   FMN + H2O -> Phosphate + Riboflavin  (cytosol)
   Genes: WP_052495113.1

2. GTP cyclohydrolase II (GTPCII)
   GTP + 3 H2O -> Formate + 2 H+ + Diphosphate + 2 5 Diamino 6 hydroxy 4 5 phosphoribosylamino pyrimidine  (cytosol)
   Genes: ribBA or WP_043355124.1 or F7R26_RS27360

3. Diaminohydroxyphosphoribosylaminopyrimidine deaminase (DHPPDA)
   H+ + H2O + 2 5 Diamino 6 hydroxy 4 5 phosphoribosylamino pyrimidine -> 5-Amino-6-(5'-phosphoribosylamino)uracil + Ammonium  (cytosol)
   Genes: WP_043348566.1 or WP_082055062.1